Glycogen biosynthesis in Mesorhizobium kowhaii

Class: Glycan biosynthesis. Proteins placed by automatic annotation (unreviewed entries).

Member: starch synthase (EC 2.4.1.21). Genes: glgA (B5V02_08780, A0A2W7C984)
  [(1->4)-alpha-D-glucosyl](n) + ADP-alpha-D-glucose = [(1->4)-alpha-D-glucosyl](n+1) + ADP + H(+) [RHEA:18189]
Other members. Genes: glgB (B5V02_08770, A0A2W7C6V6)
